Tricarboxylic acid cycle in Kingella kingae ATCC 23330

Class: Carbohydrate metabolism. Proteins placed by automatic annotation (unreviewed entries).

Sub-pathway: fumarate from succinate (eukaryal route)
Step 1 of 1: succinate dehydrogenase (EC 1.3.5.1). Genes: sdhA (HMPREF0476_1025, F5S742)
  a quinone + succinate = fumarate + a quinol [RHEA:40523]

Sub-pathway: isocitrate from oxaloacetate
Step 1 of 2: citrate synthase (unknown stereospecificity) (EC 2.3.3.16); citrate (Si)-synthase (EC 2.3.3.1). Genes: gltA (HMPREF0476_1022, F5S739)
  oxaloacetate + acetyl-CoA + H2O = citrate + CoA + H(+) [RHEA:16845]
Step 2 of 2: aconitate hydratase (EC 4.2.1.3); 2-methylisocitrate dehydratase (EC 4.2.1.99). Genes: acnB (HMPREF0476_1493, F5S8G0)
  citrate = D-threo-isocitrate [RHEA:10336]
  (2S,3R)-3-hydroxybutane-1,2,3-tricarboxylate = 2-methyl-cis-aconitate + H2O [RHEA:17941]

Not placed at a step:
Other members. Genes: sdhD (HMPREF0476_1026, F5S743)
